MapMan bin: Cellular respiration > oxidative phosphorylation > cytochrome c > CCM cytochrome c maturation system (system I) > heme chaperone (CcmE)
Species: Utricularia gibba
Database: MapMan bin assignment (PLAZA 5.0)
Identifier: 2.4.4.2.2
Parent bin: Cellular respiration > oxidative phosphorylation > cytochrome c > CCM cytochrome c maturation system (system I)

Genes assigned to this bin (1):
- unitig_26.g10134
